7-cyano-7-deazaguanine biosynthesis in Modicisalibacter muralis

Class: Purine metabolism. Proteins placed by automatic annotation (unreviewed entries).

Member: 6-carboxytetrahydropterin synthase (EC 4.1.2.50). Genes: SAMN05661010_00028 (A0A1G9EM90), SAMN05661010_00491 (A0A1G9FRK5)
  7,8-dihydroneopterin 3'-triphosphate + H2O = 6-carboxy-5,6,7,8-tetrahydropterin + triphosphate + acetaldehyde + 2 H(+) [RHEA:27966]
Member: 7-carboxy-7-deazaguanine synthase (EC 4.3.99.3). Genes: queE (SAMN05661010_00492, A0A1G9FRU6)
  6-carboxy-5,6,7,8-tetrahydropterin + H(+) = 7-carboxy-7-carbaguanine + NH4(+) [RHEA:27974]
Member: 7-cyano-7-deazaguanine synthase (EC 6.3.4.20). Genes: queC (SAMN05661010_00493, A0A1G9FS00)
  7-carboxy-7-carbaguanine + NH4(+) + 2 ATP = 7-cyano-7-carbaguanine + 2 AMP + 2 diphosphate + 2 H(+) [RHEA:27982]
